Pathway: Vitamin digestion and absorption - Trichomycterus rosablanca
KEGG pathway trn04977
Organism: Trichomycterus rosablanca (Eukaryotes > Animals > Fishes > Siluriformes)
Projected from a reference pathway through KEGG orthologs, so not all of it need apply to this organism.
Class: Organismal Systems > Digestive system

Interactions and regulation (reference wiring, genes placed by orthology):
* Key: -> activation, -| inhibition, => induced expression, =| repressed expression, --- binding, -+- dissociation, ..> indirect effect, -/- lost interaction, ... state change.
* cubn --- amn
* Cyanocobalamin/Methylcobalamin/Cobamide coenzyme --- cubn
* Cyanocobalamin/Methylcobalamin/Cobamide coenzyme --- mmachc
* tcn2 --- Cyanocobalamin/Methylcobalamin/Cobamide coenzyme
* Retinol --- rbp2a/134312149 [RBP2]

Genes:
* 134307920: phosphatidylcholine-retinol O-acyltransferase [K00678; EC 2.3.1.135]
* lrata (134326399): phosphatidylcholine-retinol O-acyltransferase [K00678; EC 2.3.1.135]
* lratb.2 (134329362): phosphatidylcholine-retinol O-acyltransferase [K00678; EC 2.3.1.135]
* 134329365: phosphatidylcholine-retinol O-acyltransferase [K00678; EC 2.3.1.135]
* btd (134309164): biotinidase [K01435; EC 3.5.1.12]
* abcc6b.2 (134300278): ATP-binding cassette, subfamily C (CFTR/MRP), member 1 [K05665; EC 7.6.2.3]
* abcc1 (134300306): ATP-binding cassette, subfamily C (CFTR/MRP), member 1 [K05665; EC 7.6.2.3]
* abcc6a (134317052): ATP-binding cassette, subfamily C (CFTR/MRP), member 1 [K05665; EC 7.6.2.3]
* abcd4 (134310406): ATP-binding cassette, subfamily D (ALD), member 4 [K05678; EC 7.6.2.8]
* apoa1b (134302831): apolipoprotein A-I [K08757]
* apoa1a (134303093): apolipoprotein A-I [K08757]
* 134304487: apolipoprotein A-I-like [K08760]
* scarb1 (134332342): scavenger receptor class B, member 1 [K13885]
* 134314534: pancreatic triacylglycerol lipase [K14073; EC 3.1.1.3]
* slc5a6a (134319934): solute carrier family 5 (sodium-dependent multivitamin transporter), member 6 [K14386]
* slc5a6b (134325286): solute carrier family 5 (sodium-dependent multivitamin transporter), member 6 [K14386]
* apoba (134325789): apolipoprotein B [K14462]
* slc19a1 (134317012): solute carrier family 19 (folate transporter), member 1 [K14609]
* slc19a2 (134316435): solute carrier family 19 (thiamine transporter), member 2/3 [K14610]
* slc19a3a (134334523): solute carrier family 19 (thiamine transporter), member 2/3 [K14610]
* slc23a4 (134323312): solute carrier family 23 (nucleobase transporter), member 1 [K14611]
* slc23a1 (134330269): solute carrier family 23 (nucleobase transporter), member 1 [K14611]
* zgc:174356 (134325688): MFS transporter, PCFT/HCP family, solute carrier family 46 (folate transporter), member 1 [K14613]
* slc46a1 (134334633): MFS transporter, PCFT/HCP family, solute carrier family 46 (folate transporter), member 1 [K14613]
* cubn (134309941): cubilin [K14616]
* lmbrd1 (134326713): LMBR1 domain-containing protein 1 [K14617]
* mmachc (134320632): cyanocobalamin reductase (cyanide-eliminating) / alkylcobalamin dealkylase [K14618; EC 1.16.1.6, 2.5.1.151]
* tcn2 (134335567): transcobalamin-2 [K14619]
* slc52a3-2a (134309148): riboflavin transporter 2 [K14620]
* slc52a3-2b (134310511): riboflavin transporter 2 [K14620]
* slc52a3-1 (134317717): riboflavin transporter 2 [K14620]
* si:dkey-177p2.18 (134325501): phospholipase B1, membrane-associated [K14621; EC 3.1.1.4, 3.1.1.5]
* plb1 (134325828): phospholipase B1, membrane-associated [K14621; EC 3.1.1.4, 3.1.1.5]
* rbp2a (134302521): retinol binding protein 2 [K14622]
* 134312149: retinol binding protein 2 [K14622]
* amn (134300200): protein amnionless [K18259]
